7-cyano-7-deazaguanine biosynthesis in Salicibibacter cibarius

Class: Purine metabolism. Proteins placed by automatic annotation (unreviewed entries).

Member: 6-carboxytetrahydropterin synthase (EC 4.1.2.50). Genes: HUG15_06680 (A0A7T7CAX4)
  7,8-dihydroneopterin 3'-triphosphate + H2O = 6-carboxy-5,6,7,8-tetrahydropterin + triphosphate + acetaldehyde + 2 H(+) [RHEA:27966]
Member: 7-carboxy-7-deazaguanine synthase (EC 4.3.99.3). Genes: queE (HUG15_06685, A0A7T6Z243)
  6-carboxy-5,6,7,8-tetrahydropterin + H(+) = 7-carboxy-7-carbaguanine + NH4(+) [RHEA:27974]
Member: 7-cyano-7-deazaguanine synthase (EC 6.3.4.20). Genes: queC (HUG15_06675, A0A7T7CB08)
  7-carboxy-7-carbaguanine + NH4(+) + 2 ATP = 7-cyano-7-carbaguanine + 2 AMP + 2 diphosphate + 2 H(+) [RHEA:27982]
